Vesicle trafficking > target membrane tethering > COG (Conserved-Oligomeric Golgi) complex
Cyanidioschyzon merolae, MapMan bin assignment (Mercator4 X4, Ensembl Plants 39)

Identifier: 22.7.2
Parent bin: Vesicle trafficking > target membrane tethering
Child terms with annotated genes: Vesicle trafficking > target membrane tethering > COG (Conserved-Oligomeric Golgi) complex > COG3 component (1)

Vesicle trafficking > target membrane tethering > COG (Conserved-Oligomeric Golgi) complex > COG3 component (1):
CYME_CML034C
